A KEGG organism pathway
Organism: Lotus japonicus (Eukaryotes > Plants > Eudicots > Pea family)
Projected from a reference pathway through KEGG orthologs, so not all of it need apply to this organism.

[Interactions and regulation (reference wiring, genes placed by orthology)]
- Lj5g3v0279130.2 [BRIP1]/Lj5g3v0279130.3 [BRIP1] binds Lj0g3v0217409.1 [TOPBP1] group (Lj0g3v0217409.1 [TOPBP1], Lj0g3v0217409.2 [TOPBP1], Lj0g3v0217409.3 [TOPBP1], Lj0g3v0217409.4 [TOPBP1], Lj5g3v1600740.1 [TOPBP1]).
- Lj6g3v0328460.1 [BABAM]/Lj1g3v1785790.1 [BABAM] binds Lj6g3v1692390.1 [BRE] and Lj3g3v0075800.1 [BRCC3].
- Lj0g3v0089779.1 [BRCA2]/Lj0g3v0001919.1 [BRCA2] binds Lj0g3v0019319.1 [SHFM1] group (Lj0g3v0019319.1 [SHFM1], Lj0g3v0019319.2 [SHFM1], Lj1g3v0414690.1 [SHFM1], Lj1g3v0414690.2 [SHFM1]).

[Genes]
- Lj4g3v1784860.1: - [K03111]
- Lj3g3v0422710.1: - [K03553]
- Lj4g3v2172560.1: - [K03553]
- Lj6g3v1239560.1: - [K03553]
- Lj0g3v0109009.2: - [K03655; EC 5.6.2.4]
- Lj1g3v1596960.1: - [K10865]
- Lj3g3v0681540.1: - [K10865]
- Lj2g3v2471460.2: - [K10867]
- Lj0g3v0182159.1: - [K04728; EC 2.7.11.1]
- Lj4g3v0165070.1: - [K04728; EC 2.7.11.1]
- Lj1g3v4515780.1: - [K10683]
- Lj0g3v0294399.1: - [K10683]
- Lj6g3v1946520.1: - [K10683]
- Lj5g3v0279130.2: - [K15362; EC 5.6.2.3]
- Lj5g3v0279130.3: - [K15362; EC 5.6.2.3]
- Lj0g3v0217409.1: - [K10728]
- Lj0g3v0217409.2: - [K10728]
- Lj0g3v0217409.3: - [K10728]
- Lj0g3v0217409.4: - [K10728]
- Lj5g3v1600740.1: - [K10728]
- Lj6g3v0328460.1: - [K20776]
- Lj1g3v1785790.1: - [K20776]
- Lj6g3v1692390.1: - [K12173]
- Lj3g3v0075800.1: - [K11864; EC 3.4.19.-]
- Lj0g3v0089779.1: - [K08775]
- Lj0g3v0001919.1: - [K08775]
- Lj0g3v0019319.1: - [K10881]
- Lj0g3v0019319.2: - [K10881]
- Lj1g3v0414690.1: - [K10881]
- Lj1g3v0414690.2: - [K10881]
- Lj6g3v1201400.1: - [K07466]
- Lj4g3v2179300.1: - [K07466]
- Lj4g3v1720810.1: - [K07466]
- Lj1g3v1966200.1: - [K10739]
- Lj4g3v2119290.1: - [K10739]
- Lj4g3v2119290.2: - [K10739]
- Lj5g3v0586520.1: - [K10739]
- Lj1g3v4717420.1: - [K10740]
- Lj5g3v2240810.1: - [K10740]
- Lj4g3v2215340.1: - [K04482]
- Lj0g3v0257079.1: - [K10869]
- Lj0g3v0257079.2: - [K10869]
- Lj0g3v0257079.3: - [K10869]
- Lj3g3v2737590.1: - [K10870]
- Lj3g3v2737590.2: - [K10870]
- Lj3g3v3153010.1: - [K10871]
- Lj3g3v3510270.1: - [K10879]
- Lj0g3v0312259.1: - [K10880]
- Lj1g3v0013390.1: - [K10875; EC 5.6.2.-]
- Lj1g3v0013390.2: - [K10875; EC 5.6.2.-]
- Lj1g3v0014450.1: - [K10875; EC 5.6.2.-]
- Lj2g3v1988820.1: - [K10875; EC 5.6.2.-]
- Lj5g3v2045180.1: - [K10875; EC 5.6.2.-]
- Lj2g3v2831890.1: - [K10875; EC 5.6.2.-]
- Lj2g3v2831890.2: - [K10875; EC 5.6.2.-]
- Lj0g3v0138089.1: - [K10875; EC 5.6.2.-]
- Lj3g3v0300710.1: - [K10875; EC 5.6.2.-]
- Lj3g3v0300710.2: - [K10875; EC 5.6.2.-]
- Lj0g3v0215649.1: - [K10875; EC 5.6.2.-]
- Lj5g3v1807040.1: - [K10875; EC 5.6.2.-]
- Lj5g3v1807040.2: - [K10875; EC 5.6.2.-]
- Lj6g3v1692780.1: - [K10875; EC 5.6.2.-]
- Lj4g3v0070810.1: - [K10875; EC 5.6.2.-]
- Lj1g3v1353710.1: - [K02327; EC 2.7.7.7]
- Lj1g3v1353700.1: - [K02327; EC 2.7.7.7]
- Lj1g3v1353710.2: - [K02327; EC 2.7.7.7]
- Lj1g3v4317680.1: - [K02328]
- Lj1g3v4317680.2: - [K02328]
- Lj4g3v0151620.1: - [K03504]
- Lj4g3v0310500.1: - [K03505]
- Lj6g3v2274700.1: - [K10901; EC 5.6.2.4]
- Lj0g3v0069809.1: - [K03165; EC 5.6.2.1]
- Lj0g3v0069819.1: - [K03165; EC 5.6.2.1]
- Lj6g3v0657890.1: - [K03165; EC 5.6.2.1]
- Lj6g3v0657890.2: - [K03165; EC 5.6.2.1]
- Lj3g3v0821280.1: - [K08991; EC 3.1.22.-]
- Lj4g3v2785650.1: - [K10882; EC 3.1.22.-]
- Lj4g3v2785650.2: - [K10882; EC 3.1.22.-]

Name of this pathway: Homologous recombination - Lotus japonicus
KEGG pathway lja03440
Class: Genetic Information Processing > Replication and repair

Homologous recombination (HR) is essential for the accurate repair of DNA double-strand breaks (DSBs), potentially lethal lesions. HR takes place in the late S-G2 phase of the cell cycle and involves the generation of a single-stranded region of DNA, followed by strand invasion, formation of a Holliday junction, DNA synthesis using the intact strand as a template, branch migration and resolution. It is investigated that RecA/Rad51 family proteins play a central role. The breast cancer susceptibility protein Brca2 and the RecQ helicase BLM (Bloom syndrome mutated) are tumor suppressors that maintain genome integrity, at least in part, through HR.
